Organism: Aspergillus arachidicola. Proteins placed by automatic annotation (unreviewed entries).

Member. Genes: SCS3 (AARAC_011106, A0A2G7G8L5)
  hexadecanoyl-CoA + H2O = S-hexadecanoyl-4'-phosphopantetheine + adenosine 3',5'-bisphosphate + 2 H(+) [RHEA:50032]
  an acyl-CoA + H2O = an acyl-4'-phosphopantetheine + adenosine 3',5'-bisphosphate + 2 H(+) [RHEA:50044]
  (9Z)-octadecenoyl-CoA + H2O = S-(9Z-octadecenoyl)-4'-phosphopantetheine + adenosine 3',5'-bisphosphate + 2 H(+) [RHEA:65564]
  (5Z,8Z,11Z,14Z)-eicosatetraenoyl-CoA + H2O = S-(5Z,8Z,11Z,14Z-eicosatetraenoyl)-4'-phosphopantetheine + adenosine 3',5'-bisphosphate + 2 H(+) [RHEA:65568]
Other members. Genes: AARAC_006164 (A0A2G7ELN0), AARAC_009615 (A0A2G7EM66), AARAC_002730 (A0A2G7EML3), AARAC_000440 (A0A2G7FFW6), AARAC_001810 (A0A2G7FTI8), AARAC_004688 (A0A2G7G0A4), AARAC_004714 (A0A2G7G2A5), AARAC_006584 (A0A2G7G948)

Pathway: cellulose degradation (glycan metabolism) in Aspergillus arachidicola.
